Eremothecium_sinecaudum (Yeast-Species-GEMs, models): Reactions with no subsystem (part 2 of 9)
Organism: Eremothecium sinecaudum
1572 reactions and 251 genes.

209. 3-hydroxyacyl-CoA dehydrogenase (3-oxo-cis-hexadec-7-enoyl-CoA), EC 1.1.1.n12, 4.2.1.119
   NAD + (R)-3-hydroxy-cis-hexadec-7-enoyl-CoA => H+ + NADH + 3-oxo-cis-hexadec-7-enoyl-CoA  (peroxisome)
   Genes: A0A0X8HVH9_9SACH

210. 2-enoyl-CoA hydratase (3-hydroxy-cis-tetradec-5-enoyl-CoA), EC 1.1.1.n12, 4.2.1.119
   H2O + trans-2,cis-5-tetradecadienoyl-CoA => (R)-3-hydroxy-cis-tetradec-5-enoyl-CoA  (peroxisome)
   Genes: A0A0X8HVH9_9SACH

211. 3-hydroxyacyl-CoA dehydrogenase (3-oxo-cis-tetradec-5-enoyl-CoA), EC 1.1.1.n12, 4.2.1.119
   NAD + (R)-3-hydroxy-cis-tetradec-5-enoyl-CoA => H+ + NADH + 3-oxo-cis-tetradec-5-enoyl-CoA  (peroxisome)
   Genes: A0A0X8HVH9_9SACH

212. delta(3,5)-delta(2,4)-dienoyl-CoA isomerase (trans-3,cis-5-dodecadienoyl-CoA), EC 5.3.3.-
   trans-3,cis-5-dodecadienoyl-CoA => trans-2,trans-4-dodecadienoyl-CoA  (peroxisome)
   Genes: A0A0X8HWN3_9SACH

213. delta(3,5)-delta(2,4)-dienoyl-CoA isomerase (trans-3,cis-5-tetradecadienoyl-CoA), EC 5.3.3.-
   trans-3,cis-5-tetradecadienoyl-CoA => trans-2,trans-4-tetradecadienoyl-CoA  (peroxisome)
   Genes: A0A0X8HWN3_9SACH

214. PI 3,5-P2 phosphatase (1-16:0, 2-16:1), vacuolar membrane, EC 3.1.3.-
   H2O + 1-phosphatidyl-1D-myo-inositol 3,5-bisphosphate (1-16:0, 2-16:1) => phosphate + 1-phosphatidyl-1D-myo-inositol 3-phosphate (1-16:0, 2-16:1)  (vacuolar membrane)
   Genes: A0A0X8HR50_9SACH and A0A120K2C6_9SACH

215. 1-phosphatidyl-1D-myo-inositol 3-phosphate (1-16:0, 2-16:1) transport, vacuolar membrane-ER membrane
   1-phosphatidyl-1D-myo-inositol 3-phosphate (1-16:0, 2-16:1) [vacuolar membrane] <=> 1-phosphatidyl-1D-myo-inositol 3-phosphate (1-16:0, 2-16:1) [endoplasmic reticulum membrane]

216. 1-phosphatidyl-1D-myo-inositol 3-phosphate (1-16:0, 2-16:1) transport, vacuolar membrane-Golgi membrane
   1-phosphatidyl-1D-myo-inositol 3-phosphate (1-16:0, 2-16:1) [vacuolar membrane] <=> 1-phosphatidyl-1D-myo-inositol 3-phosphate (1-16:0, 2-16:1) [Golgi membrane]

217. PI 3,5-P2 phosphatase (1-16:1, 2-16:1), vacuolar membrane, EC 3.1.3.-
   H2O + 1-phosphatidyl-1D-myo-inositol 3,5-bisphosphate (1-16:1, 2-16:1) => phosphate + 1-phosphatidyl-1D-myo-inositol 3-phosphate (1-16:1, 2-16:1)  (vacuolar membrane)
   Genes: A0A0X8HR50_9SACH and A0A120K2C6_9SACH

218. 1-phosphatidyl-1D-myo-inositol 3-phosphate (1-16:1, 2-16:1) transport, vacuolar membrane-ER membrane
   1-phosphatidyl-1D-myo-inositol 3-phosphate (1-16:1, 2-16:1) [vacuolar membrane] <=> 1-phosphatidyl-1D-myo-inositol 3-phosphate (1-16:1, 2-16:1) [endoplasmic reticulum membrane]

219. 1-phosphatidyl-1D-myo-inositol 3-phosphate (1-16:1, 2-16:1) transport, vacuolar membrane-Golgi membrane
   1-phosphatidyl-1D-myo-inositol 3-phosphate (1-16:1, 2-16:1) [vacuolar membrane] <=> 1-phosphatidyl-1D-myo-inositol 3-phosphate (1-16:1, 2-16:1) [Golgi membrane]

220. PI 3,5-P2 phosphatase (1-18:0, 2-16:1), vacuolar membrane, EC 3.1.3.-
   H2O + 1-phosphatidyl-1D-myo-inositol 3,5-bisphosphate (1-18:0, 2-16:1) => phosphate + 1-phosphatidyl-1D-myo-inositol 3-phosphate (1-18:0, 2-16:1)  (vacuolar membrane)
   Genes: A0A0X8HR50_9SACH and A0A120K2C6_9SACH

221. 1-phosphatidyl-1D-myo-inositol 3-phosphate (1-18:0, 2-16:1) transport, vacuolar membrane-ER membrane
   1-phosphatidyl-1D-myo-inositol 3-phosphate (1-18:0, 2-16:1) [vacuolar membrane] <=> 1-phosphatidyl-1D-myo-inositol 3-phosphate (1-18:0, 2-16:1) [endoplasmic reticulum membrane]

222. 1-phosphatidyl-1D-myo-inositol 3-phosphate (1-18:0, 2-16:1) transport, vacuolar membrane-Golgi membrane
   1-phosphatidyl-1D-myo-inositol 3-phosphate (1-18:0, 2-16:1) [vacuolar membrane] <=> 1-phosphatidyl-1D-myo-inositol 3-phosphate (1-18:0, 2-16:1) [Golgi membrane]

223. PI 3,5-P2 phosphatase (1-18:1, 2-16:1), vacuolar membrane, EC 3.1.3.-
   H2O + 1-phosphatidyl-1D-myo-inositol 3,5-bisphosphate (1-18:1, 2-16:1) => phosphate + 1-phosphatidyl-1D-myo-inositol 3-phosphate (1-18:1, 2-16:1)  (vacuolar membrane)
   Genes: A0A0X8HR50_9SACH and A0A120K2C6_9SACH

224. 1-phosphatidyl-1D-myo-inositol 3-phosphate (1-18:1, 2-16:1) transport, vacuolar membrane-ER membrane
   1-phosphatidyl-1D-myo-inositol 3-phosphate (1-18:1, 2-16:1) [vacuolar membrane] <=> 1-phosphatidyl-1D-myo-inositol 3-phosphate (1-18:1, 2-16:1) [endoplasmic reticulum membrane]

225. 1-phosphatidyl-1D-myo-inositol 3-phosphate (1-18:1, 2-16:1) transport, vacuolar membrane-Golgi membrane
   1-phosphatidyl-1D-myo-inositol 3-phosphate (1-18:1, 2-16:1) [vacuolar membrane] <=> 1-phosphatidyl-1D-myo-inositol 3-phosphate (1-18:1, 2-16:1) [Golgi membrane]

226. PI 3,5-P2 phosphatase (1-16:0, 2-18:1), vacuolar membrane, EC 3.1.3.-
   H2O + 1-phosphatidyl-1D-myo-inositol 3,5-bisphosphate (1-16:0, 2-18:1) => phosphate + 1-phosphatidyl-1D-myo-inositol 3-phosphate (1-16:0, 2-18:1)  (vacuolar membrane)
   Genes: A0A0X8HR50_9SACH and A0A120K2C6_9SACH

227. 1-phosphatidyl-1D-myo-inositol 3-phosphate (1-16:0, 2-18:1) transport, vacuolar membrane-ER membrane
   1-phosphatidyl-1D-myo-inositol 3-phosphate (1-16:0, 2-18:1) [vacuolar membrane] <=> 1-phosphatidyl-1D-myo-inositol 3-phosphate (1-16:0, 2-18:1) [endoplasmic reticulum membrane]

228. 1-phosphatidyl-1D-myo-inositol 3-phosphate (1-16:0, 2-18:1) transport, vacuolar membrane-Golgi membrane
   1-phosphatidyl-1D-myo-inositol 3-phosphate (1-16:0, 2-18:1) [vacuolar membrane] <=> 1-phosphatidyl-1D-myo-inositol 3-phosphate (1-16:0, 2-18:1) [Golgi membrane]

229. PI 3,5-P2 phosphatase (1-16:1, 2-18:1), vacuolar membrane, EC 3.1.3.-
   H2O + 1-phosphatidyl-1D-myo-inositol 3,5-bisphosphate (1-16:1, 2-18:1) => phosphate + 1-phosphatidyl-1D-myo-inositol 3-phosphate (1-16:1, 2-18:1)  (vacuolar membrane)
   Genes: A0A0X8HR50_9SACH and A0A120K2C6_9SACH

230. 1-phosphatidyl-1D-myo-inositol 3-phosphate (1-16:1, 2-18:1) transport, vacuolar membrane-ER membrane
   1-phosphatidyl-1D-myo-inositol 3-phosphate (1-16:1, 2-18:1) [vacuolar membrane] <=> 1-phosphatidyl-1D-myo-inositol 3-phosphate (1-16:1, 2-18:1) [endoplasmic reticulum membrane]

231. 1-phosphatidyl-1D-myo-inositol 3-phosphate (1-16:1, 2-18:1) transport, vacuolar membrane-Golgi membrane
   1-phosphatidyl-1D-myo-inositol 3-phosphate (1-16:1, 2-18:1) [vacuolar membrane] <=> 1-phosphatidyl-1D-myo-inositol 3-phosphate (1-16:1, 2-18:1) [Golgi membrane]

232. PI 3,5-P2 phosphatase (1-18:0, 2-18:1), vacuolar membrane, EC 3.1.3.-
   H2O + 1-phosphatidyl-1D-myo-inositol 3,5-bisphosphate (1-18:0, 2-18:1) => phosphate + 1-phosphatidyl-1D-myo-inositol 3-phosphate (1-18:0, 2-18:1)  (vacuolar membrane)
   Genes: A0A0X8HR50_9SACH and A0A120K2C6_9SACH

233. 1-phosphatidyl-1D-myo-inositol 3-phosphate (1-18:0, 2-18:1) transport, vacuolar membrane-ER membrane
   1-phosphatidyl-1D-myo-inositol 3-phosphate (1-18:0, 2-18:1) [vacuolar membrane] <=> 1-phosphatidyl-1D-myo-inositol 3-phosphate (1-18:0, 2-18:1) [endoplasmic reticulum membrane]

234. 1-phosphatidyl-1D-myo-inositol 3-phosphate (1-18:0, 2-18:1) transport, vacuolar membrane-Golgi membrane
   1-phosphatidyl-1D-myo-inositol 3-phosphate (1-18:0, 2-18:1) [vacuolar membrane] <=> 1-phosphatidyl-1D-myo-inositol 3-phosphate (1-18:0, 2-18:1) [Golgi membrane]

235. PI 3,5-P2 phosphatase (1-18:1, 2-18:1), vacuolar membrane, EC 3.1.3.-
   H2O + 1-phosphatidyl-1D-myo-inositol 3,5-bisphosphate (1-18:1, 2-18:1) => phosphate + 1-phosphatidyl-1D-myo-inositol 3-phosphate (1-18:1, 2-18:1)  (vacuolar membrane)
   Genes: A0A0X8HR50_9SACH and A0A120K2C6_9SACH

236. 1-phosphatidyl-1D-myo-inositol 3-phosphate (1-18:1, 2-18:1) transport, vacuolar membrane-ER membrane
   1-phosphatidyl-1D-myo-inositol 3-phosphate (1-18:1, 2-18:1) [vacuolar membrane] <=> 1-phosphatidyl-1D-myo-inositol 3-phosphate (1-18:1, 2-18:1) [endoplasmic reticulum membrane]

237. 1-phosphatidyl-1D-myo-inositol 3-phosphate (1-18:1, 2-18:1) transport, vacuolar membrane-Golgi membrane
   1-phosphatidyl-1D-myo-inositol 3-phosphate (1-18:1, 2-18:1) [vacuolar membrane] <=> 1-phosphatidyl-1D-myo-inositol 3-phosphate (1-18:1, 2-18:1) [Golgi membrane]

238. taurcholate via ABC system
   ATP [cytoplasm] + H2O [cytoplasm] + taurocholic acid [cytoplasm] => ADP [cytoplasm] + H+ [cytoplasm] + phosphate [cytoplasm] + taurocholic acid [vacuole]
   Genes: A0A109UZX4_9SACH or A0A109UX64_9SACH or A0A0X8HT64_9SACH

239. (R)-mevalonate transport
   (R)-mevalonate [extracellular] <=> (R)-mevalonate [cytoplasm]

240. (R,R)-butanediol transport
   (R,R)-2,3-butanediol [cytoplasm] <=> (R,R)-2,3-butanediol [extracellular]

241. 2-methylbutyl transport
   2-methylbutyl acetate [cytoplasm] => 2-methylbutyl acetate [extracellular]

242. 4-aminobutyrate transport
   gamma-aminobutyrate [extracellular] + H+ [extracellular] => gamma-aminobutyrate [cytoplasm] + H+ [cytoplasm]
   Genes: A0A120K213_9SACH

243. 5-formyltetrahydrofolic acid transport
   5-formyltetrahydrofolic acid [extracellular] <=> 5-formyltetrahydrofolic acid [cytoplasm]

244. 5-formyltetrahydrofolate:10-formyltetrahydrofolate isomerase
   5-formyltetrahydrofolic acid + ATP + H2O => 10-formyl-THF + ADP + H+ + phosphate  (cytoplasm)
   Genes: A0A0X8HUY4_9SACH

245. L-tyrosine N-formyltransferase
   10-formyl-THF + L-tyrosine => H+ + N-formyl-L-tyrosine + THF  (cytoplasm)
   Genes: A0A0X8HUG1_9SACH

246. acetic ester transport
   ethyl acetate [cytoplasm] => ethyl acetate [extracellular]

247. adenine transport
   adenine [extracellular] + H+ [extracellular] => adenine [cytoplasm] + H+ [cytoplasm]
   Genes: AW171_hschr31863

248. adenine transport
   adenine [cytoplasm] <=> adenine [mitochondrion]

249. adenosine transport
   adenosine [extracellular] + H+ [extracellular] => adenosine [cytoplasm] + H+ [cytoplasm]
   Genes: A0A120K0U2_9SACH

250. ADP/ATP transporter
   ADP [cytoplasm] + ATP [mitochondrion] <=> ADP [mitochondrion] + ATP [cytoplasm]
   Genes: A0A120K0V3_9SACH

251. ADP/ATP transporter
   ADP [peroxisome] + ATP [cytoplasm] + H+ [peroxisome] => ADP [cytoplasm] + ATP [peroxisome] + H+ [cytoplasm]
   Genes: A0A109UZ18_9SACH

252. allantoin uniport
   allantoin [extracellular] => allantoin [cytoplasm]
   Genes: AW171_hschr228

253. ammonia transport
   ammonium [extracellular] <=> ammonium [cytoplasm]
   Genes: AW171_hschr42591

254. AMP/ATP transporter
   AMP [peroxisome] + ATP [cytoplasm] + H+ [peroxisome] => AMP [cytoplasm] + ATP [peroxisome] + H+ [cytoplasm]
   Genes: A0A109UZ18_9SACH

255. biotin uptake
   biotin [extracellular] + H+ [extracellular] => biotin [cytoplasm] + H+ [cytoplasm]
   Genes: A0A109UVV9_9SACH

256. coenzyme A transport
   CoA [cytoplasm] => CoA [mitochondrion]
   Genes: A0A0X8HVP0_9SACH

257. CTP transport
   CMP [mitochondrion] + CTP [cytoplasm] + H+ [cytoplasm] => CMP [cytoplasm] + CTP [mitochondrion] + H+ [mitochondrion]
   Genes: A0A0X8HSX4_9SACH

258. CTP transport, mitochondrion-mitochondrial membrane
   CTP [mitochondrion] <=> CTP [mitochondrial membrane]
   Genes: A0A0X8HSX4_9SACH

259. CTP:phosphatidate cytidyltransferase, EC 2.7.7.41
   CTP + phosphatidate <=> diphosphate + H+ + CDP-diacylglycerol  (mitochondrion)
   Genes: A0A109UXV9_9SACH
   Note: NOTES: added after new annotation (PR #142)

260. CTP/CMP antiport
   CMP [mitochondrion] + CTP [cytoplasm] + 2 H+ [cytoplasm] => CMP [cytoplasm] + CTP [mitochondrion] + 2 H+ [mitochondrion]
   Genes: A0A0X8HSX4_9SACH

261. cytidine transport
   cytidine [extracellular] + H+ [extracellular] => cytidine [cytoplasm] + H+ [cytoplasm]
   Genes: A0A120K0U2_9SACH

262. cytosine transport
   cytosine [extracellular] + H+ [extracellular] => cytosine [cytoplasm] + H+ [cytoplasm]
   Genes: AW171_hschr31863

263. D-lactate transport
   (R)-lactate [cytoplasm] + H+ [cytoplasm] => (R)-lactate [mitochondrion] + H+ [mitochondrion]

264. episterol transport
   episterol [extracellular] <=> episterol [cytoplasm]
   Genes: AW171_hschr74143

265. episterol transport, cytoplasm-ER membrane
   episterol [cytoplasm] <=> episterol [endoplasmic reticulum membrane]

266. episterol transport, ER membrane-lipid particle
   episterol [endoplasmic reticulum membrane] <=> episterol [lipid particle]

267. ergosterol transport
   ergosterol [extracellular] <=> ergosterol [cytoplasm]
   Genes: AW171_hschr74143

268. UDP-glucose:ergosterol glucosyltransferase, EC 2.4.1.173
   ergosterol + UDP-D-glucose => ergosterol 3-beta-D-glucoside + H+ + UDP  (cytoplasm)
   Genes: A0A120K1M6_9SACH

269. ergosterol transport
   ergosterol [cell envelope] <=> ergosterol [cytoplasm]
   Genes: AW171_hschr74143

270. ergosterol transport
   ergosterol [endoplasmic reticulum] <=> ergosterol [cytoplasm]

271. ergosterol transport
   ergosterol [cytoplasm] <=> ergosterol [lipid particle]

272. ergosterol transport
   ergosterol [cytoplasm] <=> ergosterol [cell envelope]
   Genes: AW171_hschr74143

273. ergosterol transport, cytoplasm-ER membrane
   ergosterol [cytoplasm] <=> ergosterol [endoplasmic reticulum membrane]

274. ergosterol transport, ER-ER membrane
   ergosterol [endoplasmic reticulum] <=> ergosterol [endoplasmic reticulum membrane]

275. lipid backbone pseudoreaction
   0.00403698 1-phosphatidyl-1D-myo-inositol backbone + 0.0155297 ergosterol + 0.00397593 ergosterol ester backbone + 0.00086467 fatty acid backbone + 0.00347644 phosphatidyl-L-serine backbone + 0.0150624 phosphatidylcholine backbone + 0.00404808 phosphatidylethanolamine backbone + 0.0040059 triglyceride backbone => lipid backbone  (cytoplasm)
   Note: NOTES: pseudo-reaction part of the SLIMEr formalism (PR #112); units in mg/gDWh

276. lipid pseudoreaction - merge
   lipid backbone + lipid chain => lipid  (cytoplasm)
   Note: NOTES: pseudo-reaction part of the SLIMEr formalism (PR #112); units in mg/gDWh

277. ethanolamine transport
   ethanolamine [extracellular] <=> ethanolamine [cytoplasm]
   Genes: A0A0X8HT46_9SACH

278. fadH2 transport
   FADH2 [mitochondrion] => FADH2 [cytoplasm]
   Genes: A0A109UY38_9SACH

279. fecosterol transport
   fecosterol [extracellular] <=> fecosterol [cytoplasm]
   Genes: AW171_hschr74143

280. fecosterol transport
   fecosterol [cell envelope] <=> fecosterol [cytoplasm]
   Genes: AW171_hschr74143

281. fecosterol transport, cytoplasm-ER membrane
   fecosterol [cytoplasm] <=> fecosterol [endoplasmic reticulum membrane]

282. fecosterol transport, ER membrane-lipid particle
   fecosterol [endoplasmic reticulum membrane] <=> fecosterol [lipid particle]

283. folic acid transport
   folate [extracellular] <=> folate [cytoplasm]

284. glutathione transport
   glutathione [extracellular] => glutathione [cytoplasm]
   Genes: A0A109UYU9_9SACH or A0A109UYV3_9SACH

285. reduced glutathione via ABC system
   ATP [cytoplasm] + glutathione [cytoplasm] + H2O [cytoplasm] => ADP [cytoplasm] + glutathione [vacuole] + H+ [cytoplasm] + phosphate [cytoplasm]
   Genes: A0A109UZX4_9SACH or A0A109UX64_9SACH or A0A0X8HT64_9SACH

286. glutathione transport
   glutathione [cytoplasm] <=> glutathione [vacuole]
   Genes: A0A109UZX4_9SACH or A0A109UX64_9SACH or A0A0X8HT64_9SACH

287. Glutathione-specific gamma-glutamylcyclotransferase (Gamma-GCG) (EC 4.3.2.-)
   glutathione => L-cysteinylglycine + 5-oxo-L-proline  (cytoplasm)
   Genes: A0A109UZU5_9SACH
   Note: NOTES: added after new annotation (PR #142)

288. L-cysteinylglycine transport
   H+ [cytoplasm] + L-cysteinylglycine [cytoplasm] <=> H+ [mitochondrion] + L-cysteinylglycine [mitochondrion]
   Note: NOTES: added after Gapfilling (PR #185); MNXR97002

289. glutathione transport
   glutathione [cytoplasm] <=> glutathione [endoplasmic reticulum]
   Note: NOTES: added after Gapfilling (PR #185); MNXR100449

290. GTP/GDP translocase
   GDP [mitochondrion] + GTP [cytoplasm] + H+ [cytoplasm] => GDP [cytoplasm] + GTP [mitochondrion] + H+ [mitochondrion]
   Genes: A0A0X8HWZ4_9SACH

291. guanine transport
   guanine [extracellular] + H+ [extracellular] <=> guanine [cytoplasm] + H+ [cytoplasm]
   Genes: AW171_hschr31863

292. guanine transport
   guanine [cytoplasm] <=> guanine [mitochondrion]

293. inositol transport
   H+ [extracellular] + myo-inositol [extracellular] => H+ [cytoplasm] + myo-inositol [cytoplasm]
   Genes: A0A109UZ76_9SACH

294. myo-inositol transport, cytoplasm-ER membrane
   myo-inositol [cytoplasm] <=> myo-inositol [endoplasmic reticulum membrane]

295. myo-Inositol:oxygen oxidoreductase, EC 1.13.99.1
   myo-inositol + oxygen => H+ + H2O + D-glucuronate  (cytoplasm)
   Genes: AW171_hschr53437

296. iron (II) transport
   iron(2+) [extracellular] => iron(2+) [cytoplasm]
   Genes: A0A0X8HSY7_9SACH or A0A0X8HRP6_9SACH

297. iron (II) transport
   iron(2+) [cytoplasm] => iron(2+) [mitochondrion]
   Genes: AW171_hschr2940

298. Fe(II):oxygen oxidoreductase; Fe2+:oxygen oxidoreductase, EC 1.16.3.1
   4 H+ + 4 iron(2+) + oxygen <=> 2 H2O + 4 iron(3+)  (mitochondrion)
   Genes: A0A0X8HS74_9SACH
   Note: NOTES: added after new annotation (PR #142)

299. Fe(II):NADP+ oxidoreductase, EC 1.16.1.7
   NADPH [cytoplasm] + 2 iron(3+) [extracellular] <=> H+ [cytoplasm] + 2 iron(2+) [cytoplasm] + NADP(+) [cytoplasm]
   Genes: AW171_hschr42308 or A0A0X8HS87_9SACH
   Note: NOTES: added after new annotation (PR #142)

300. Fe(II):NADP+ oxidoreductase, EC 1.16.1.7
   NADPH [cytoplasm] + 2 iron(3+) [vacuole] <=> H+ [cytoplasm] + 2 iron(2+) [cytoplasm] + NADP(+) [cytoplasm]
   Genes: A0A0X8HT67_9SACH
   Note: NOTES: added after new annotation (PR #142)

301. ion pseudoreaction
   0.000280028 iron(2+) + 0.0334376 potassium + 0.0365695 sodium + 0.184229 sulphate + 0.0118828 chloride + 0.0251473 Mn(2+) + 0.00689017 Zn(2+) + 0.00199889 Ca(2+) + 0.0114456 Mg(2+) + 0.00607035 Cu2(+) => ion  (cytoplasm)
   Note: NOTES:added for BiomassUpdate (PR #174)

302. NADP(+) transport
   NADP(+) [cytoplasm] <=> NADP(+) [endoplasmic reticulum]

303. NADP(+) transport, cytoplasm-ER membrane
   NADP(+) [cytoplasm] <=> NADP(+) [endoplasmic reticulum membrane]

304. NADP(+) transport, cytoplasm-lipid particle
   NADP(+) [cytoplasm] <=> NADP(+) [lipid particle]

305. Benzil reductase ((S)-benzoin forming) IRC24 (EC 1.1.1.320) (Increased recombination centers protein 24)
   NADP(+) + (S)-benzoin <=> H+ + NADPH + benzil  (cytoplasm)
   Genes: A0A0X8HT28_9SACH
   Note: NOTES: added after new annotation (PR #142)

306. Xylitol:NADP+ 4-oxidoreductase (L-xylulose-forming), EC 1.1.1.10
   H+ + NADPH + L-xylulose <=> NADP(+) + xylitol  (cytoplasm)
   Note: NOTES: added after the Biolog update (PR #149); rhea:17025;D-arabinose_C Source

307. (R)-2,3-Dihydroxy-3-methylbutanoate:NADP+ oxidoreductase (isomerizing), EC 1.1.1.86
   NADP(+) + (R)-2,3-dihydroxy-3-methylbutanoate <=> H+ + NADPH + 3-hydroxy-3-methyl-2-oxobutanoate  (cytoplasm)
   Note: NOTES: metabolites observed in metabolomics data (PR #156)

308. xylitol transport
   xylitol [extracellular] <=> xylitol [cytoplasm]
   Genes: AW171_hschr21064 or A0A109UZY1_9SACH

309. isoamyl acetate transport
   isoamyl acetate [cytoplasm] => isoamyl acetate [extracellular]

310. isobutyl acetate transport
   isobutyl acetate [cytoplasm] => isobutyl acetate [extracellular]

311. isopentenyl diphosphate transport
   isopentenyl diphosphate [cytoplasm] <=> isopentenyl diphosphate [mitochondrion]

312. L-arganine transport
   H+ [extracellular] + L-arginine [extracellular] <=> H+ [cytoplasm] + L-arginine [cytoplasm]
   Genes: AW171_hschr31352 or A0A120K1M4_9SACH or A0A0X8HR32_9SACH or A0A109UZP4_9SACH or AW171_hschr74413 or AW171_hschr31384

313. ATP:L-arginine Nomega-phosphotransferase, EC 2.7.3.3
   ADP + H+ + N(omega)-phospho-L-arginine <=> ATP + L-arginine  (cytoplasm)
   Note: NOTES: added after the Biolog update (PR #149); rhea:22940;N(omega)-phospho-L-arginine_P Source

314. arginyl-tRNA synthetase, EC 6.1.1.19
   ATP + L-arginine + tRNA(Arg) => AMP + Arg-tRNA(Arg) + diphosphate  (cytoplasm)
   Note: NOTES: added after Gapfilling;

315. protein pseudoreaction
   0.606064 Ala-tRNA(Ala) + 0.212281 Arg-tRNA(Arg) + 0.134343 Asn-tRNA(Asn) + 0.392991 Asp-tRNA(Asp) + 0.00871845 Cys-tRNA(Cys) + 0.139231 Gln-tRNA(Gln) + 0.398671 Glu-tRNA(Glu) + 0.383612 Gly-tRNA(Gly) + 0.0875808 His-tRNA(His) + 0.254552 Ile-tRNA(Ile) + 0.391538 Leu-tRNA(Leu) + 0.378064 Lys-tRNA(Lys) + 0.0669735 Met-tRNA(Met) + 0.176879 Phe-tRNA(Phe) + 0.217565 Pro-tRNA(Pro) + 0.244909 Ser-tRNA(Ser) + 0.252835 Thr-tRNA(Thr) + 0.0375157 Trp-tRNA(Trp) + 0.13474 Tyr-tRNA(Tyr) + 0.349531 Val-tRNA(Val) => 0.606064 tRNA(Ala) + 0.212281 tRNA(Arg) + 0.134343 tRNA(Asn) + 0.392991 tRNA(Asp) + 0.00871845 tRNA(Cys) + 0.139231 tRNA(Gln) + 0.398671 tRNA(Glu) + 0.383612 tRNA(Gly) + 0.0875808 tRNA(His) + 0.254552 tRNA(Ile) + 0.391538 tRNA(Leu) + 0.378064 tRNA(Lys) + 0.0669735 tRNA(Met) + 0.176879 tRNA(Phe) + 0.217565 tRNA(Pro) + 0.244909 tRNA(Ser) + 0.252835 tRNA(Thr) + 0.0375157 tRNA(Trp) + 0.13474 tRNA(Tyr) + 0.349531 tRNA(Val) + protein  (cytoplasm)

316. L-arginyl-tRNA(Arg):protein arginyltransferase, EC 2.3.2.8
   Arg-tRNA(Arg) + Protein <=> H+ + tRNA(Arg) + L-Arginyl-protein  (cytoplasm)
   Genes: A0A0X8HVN6_9SACH
   Note: NOTES: added after new annotation (PR #142)

317. L-asparagine transport
   H+ [extracellular] + L-asparagine [extracellular] <=> H+ [cytoplasm] + L-asparagine [cytoplasm]
   Genes: AW171_hschr31352 or A0A0X8HR32_9SACH or A0A109UZP4_9SACH or AW171_hschr74413 or A0A109UW57_9SACH

318. L-asparagine transport
   H+ [vacuole] + L-asparagine [cytoplasm] => H+ [cytoplasm] + L-asparagine [vacuole]
   Genes: A0A109V0C4_9SACH

319. asparagine transport
   L-asparagine [cytoplasm] => L-asparagine [mitochondrion]
   Genes: AW171_hschr31352 or A0A0X8HR32_9SACH or A0A109UZP4_9SACH or AW171_hschr74413

320. L-carnitine transport
   (R)-carnitine [extracellular] <=> (R)-carnitine [cytoplasm]
   Genes: A0A109UWH3_9SACH

321. carnitine transport
   (R)-carnitine [cytoplasm] => (R)-carnitine [peroxisome]

322. carnitine-acetylcarnitine carrier
   (R)-carnitine [cytoplasm] + O-acetylcarnitine [peroxisome] => (R)-carnitine [peroxisome] + O-acetylcarnitine [cytoplasm]

323. carnithine-acetylcarnithine carrier
   (R)-carnitine [mitochondrion] + O-acetylcarnitine [cytoplasm] => (R)-carnitine [cytoplasm] + O-acetylcarnitine [mitochondrion]
   Genes: A0A120K2H6_9SACH

324. O-acetylcarnintine transport into mitochondria
   O-acetylcarnitine [cytoplasm] => O-acetylcarnitine [mitochondrion]
   Genes: A0A120K2H6_9SACH

325. L-cystine transport
   H+ [vacuole] + L-cystine [vacuole] => H+ [cytoplasm] + L-cystine [cytoplasm]
   Genes: A0A0X8HW34_9SACH

326. L-glutamine transport
   H+ [extracellular] + L-glutamine [extracellular] <=> H+ [cytoplasm] + L-glutamine [cytoplasm]
   Genes: AW171_hschr31352 or A0A0X8HR32_9SACH or A0A109UZP4_9SACH or AW171_hschr74413 or A0A109UW57_9SACH

327. glutaminase
   H2O + L-glutamine => ammonium + L-glutamate  (cytoplasm)
   Genes: AW171_hschr42473

328. L-glutamine transport
   H+ [vacuole] + L-glutamine [cytoplasm] => H+ [cytoplasm] + L-glutamine [vacuole]
   Genes: A0A109V0C4_9SACH

329. L-glutamine transport
   L-glutamine [cytoplasm] <=> L-glutamine [nucleus]

330. L-glutamine transport
   L-glutamine [cytoplasm] <=> L-glutamine [mitochondrion]
   Note: NOTES: added after Gapfilling (PR #185); MNXR100259

331. Glutamyl-tRNA(Gln) amidotransferase subunit B, mitochondrial (Glu-AdT subunit B) (EC 6.3.5.-) (Cytochrome c oxidase assembly factor PET112)
   ATP + H2O + L-glutamyl-tRNA(Gln) + L-glutamine => ADP + 2 H+ + L-glutamate + phosphate + Gln-tRNA(Gln)  (mitochondrion)
   Genes: PET112
   Note: NOTES: added after new annotation (PR #142)

332. carbamoyl-phosphate synthase (glutamine-hydrolysing), EC 2.1.3.2, 6.3.5.5
   2 ATP + bicarbonate + H2O + L-glutamine => 2 ADP + carbamoyl phosphate + 2 H+ + L-glutamate + phosphate  (cytoplasm)
   Genes: A0A120K188_9SACH
   Note: NOTES: added after Gapfilling;

333. carbamoyl phosphate nuclear transport via diffusion
   carbamoyl phosphate [extracellular] <=> carbamoyl phosphate [cytoplasm]
   Note: NOTES: added after the Biolog update (PR #149); seed:rxn09823;carbamoyl phosphate_P Source

334. L-histidine transport
   H+ [extracellular] + L-histidine [extracellular] <=> H+ [cytoplasm] + L-histidine [cytoplasm]
   Genes: AW171_hschr31352 or A0A0X8HR32_9SACH or A0A109UZP4_9SACH or AW171_hschr74413

335. hnRNP arginine N-methyltransferase, EC 2.1.1.-
   L-histidine + S-adenosyl-L-methionine => H+ + N(pros)-methyl-L-histidine + S-adenosyl-L-homocysteine  (cytoplasm)
   Genes: A0A0X8HV39_9SACH

336. L-isoleucine transport
   H+ [extracellular] + L-isoleucine [extracellular] <=> H+ [cytoplasm] + L-isoleucine [cytoplasm]
   Genes: AW171_hschr31352 or A0A0X8HR32_9SACH or A0A109UZP4_9SACH or AW171_hschr74413

337. L-isoleucine transport
   H+ [vacuole] + L-isoleucine [cytoplasm] => H+ [cytoplasm] + L-isoleucine [vacuole]
   Genes: A0A109V0C4_9SACH

338. L-leucine transport
   H+ [extracellular] + L-leucine [extracellular] <=> H+ [cytoplasm] + L-leucine [cytoplasm]
   Genes: AW171_hschr31352 or A0A0X8HR32_9SACH or A0A109UZP4_9SACH or AW171_hschr74413

339. L-leucine transport, vacuoluar
   H+ [vacuole] + L-leucine [cytoplasm] => H+ [cytoplasm] + L-leucine [vacuole]
   Genes: A0A109V0C4_9SACH

340. L-lysine transport
   H+ [extracellular] + L-lysine [extracellular] <=> H+ [cytoplasm] + L-lysine [cytoplasm]
   Genes: AW171_hschr31352 or A0A120K1M4_9SACH or A0A0X8HR32_9SACH or A0A109UZP4_9SACH or AW171_hschr74413 or AW171_hschr31384

341. L-phenylalanine transport
   H+ [extracellular] + L-phenylalanine [extracellular] <=> H+ [cytoplasm] + L-phenylalanine [cytoplasm]
   Genes: AW171_hschr31352 or A0A0X8HR32_9SACH or A0A109UZP4_9SACH or AW171_hschr74413

342. phenylalanine transport
   L-phenylalanine [cytoplasm] => L-phenylalanine [mitochondrion]

343. L-proline transport
   H+ [extracellular] + L-proline [extracellular] <=> H+ [cytoplasm] + L-proline [cytoplasm]
   Genes: AW171_hschr31352 or A0A0X8HR32_9SACH or A0A109UZP4_9SACH or AW171_hschr74413 or A0A120K213_9SACH

344. L-proline transport
   L-proline [cytoplasm] <=> L-proline [mitochondrion]

345. L-proline:tRNA(Pro) ligase (AMP-forming), EC 6.1.1.15
   ATP + L-proline + tRNA(Pro) => AMP + diphosphate + Pro-tRNA(Pro)  (mitochondrion)
   Genes: A0A109UXZ8_9SACH
   Note: NOTES: added after new annotation (PR #142)

346. L-serine transport
   H+ [extracellular] + L-serine [extracellular] <=> H+ [cytoplasm] + L-serine [cytoplasm]
   Genes: AW171_hschr31352 or A0A0X8HR32_9SACH or A0A0X8HVD1_9SACH or A0A109UZP4_9SACH or AW171_hschr74413 or A0A109UW57_9SACH

347. L-serine transport
   L-serine [cytoplasm] <=> L-serine [endoplasmic reticulum]
   Genes: AW171_hschr31352 or A0A0X8HR32_9SACH or A0A109UZP4_9SACH or AW171_hschr74413

348. serine transport
   L-serine [cytoplasm] <=> L-serine [mitochondrion]
   Genes: AW171_hschr31352 or A0A0X8HR32_9SACH or A0A109UZP4_9SACH or AW171_hschr74413

349. L-serine transport, cytoplasm-ER membrane
   L-serine [cytoplasm] <=> L-serine [endoplasmic reticulum membrane]
   Genes: AW171_hschr31352 or A0A0X8HR32_9SACH or A0A109UZP4_9SACH or AW171_hschr74413

350. L-serine hydro-lyase [adding 1-C-(indol-3-yl)glycerol 3-phosphate;L-tryptophan and glyceraldehyde-3-phosphate-forming], EC 4.2.1.20
   L-serine + (1S,2R)-1-C-(indol-3-yl)glycerol 3-phosphate => glyceraldehyde 3-phosphate + H2O + L-tryptophan  (cytoplasm)
   Genes: A0A0X8HU72_9SACH
   Note: NOTES: added after Gapfilling;

351. L-tryptophan transport
   H+ [extracellular] + L-tryptophan [extracellular] <=> H+ [cytoplasm] + L-tryptophan [cytoplasm]
   Genes: AW171_hschr31352 or A0A0X8HR32_9SACH or A0A109UZP4_9SACH or AW171_hschr74413

352. tryptophan transport
   L-tryptophan [cytoplasm] => L-tryptophan [mitochondrion]

353. L-threonine transport
   H+ [extracellular] + L-threonine [extracellular] <=> H+ [cytoplasm] + L-threonine [cytoplasm]
   Genes: AW171_hschr31352 or A0A0X8HR32_9SACH or A0A109UZP4_9SACH or AW171_hschr74413

354. threonine transport
   L-threonine [cytoplasm] => L-threonine [mitochondrion]
   Genes: AW171_hschr31352 or A0A0X8HR32_9SACH or A0A109UZP4_9SACH or AW171_hschr74413

355. ATP:L-threonyl,bicarbonate adenylyltransferase, EC 2.7.7.87
   ATP + bicarbonate + L-threonine => diphosphate + H2O + L-Threonylcarbamoyladenylate  (cytoplasm)
   Genes: A0A0X8HUN5_9SACH
   Note: NOTES: added after new annotation (PR #142)

356. L-threonine transport, vacuoluar
   L-threonine [cytoplasm] <=> L-threonine [vacuole]
   Note: NOTES: added after the Biolog update (PR #149); L-threonine_N Source

357. L-tyrosine transport
   H+ [extracellular] + L-tyrosine [extracellular] <=> H+ [cytoplasm] + L-tyrosine [cytoplasm]
   Genes: AW171_hschr31352 or A0A0X8HR32_9SACH or A0A109UZP4_9SACH or AW171_hschr74413

358. L-tyrosine transport
   H+ [vacuole] + L-tyrosine [cytoplasm] => H+ [cytoplasm] + L-tyrosine [vacuole]
   Genes: A0A109V0C4_9SACH

359. tyrosine transport
   L-tyrosine [cytoplasm] => L-tyrosine [mitochondrion]

360. tyrosine transport
   L-tyrosine [cytoplasm] <=> L-tyrosine [peroxisome]

361. L-valine transport
   H+ [extracellular] + L-valine [extracellular] <=> H+ [cytoplasm] + L-valine [cytoplasm]
   Genes: AW171_hschr31352 or A0A0X8HR32_9SACH or A0A109UZP4_9SACH or AW171_hschr74413

362. valine transport
   L-valine [cytoplasm] <=> L-valine [mitochondrion]

363. lanosterol transport
   lanosterol [extracellular] <=> lanosterol [cytoplasm]
   Genes: AW171_hschr74143

364. lanosterol transport, cytoplasm-ER membrane
   lanosterol [cytoplasm] <=> lanosterol [endoplasmic reticulum membrane]

365. lanosterol transport, ER membrane-lipid particle
   lanosterol [endoplasmic reticulum membrane] <=> lanosterol [lipid particle]

366. NAD transport
   NAD [cytoplasm] => NAD [mitochondrion]
   Genes: AW171_hschr42641

367. NAD transport
   dAMP [mitochondrion] + NAD [cytoplasm] => dAMP [cytoplasm] + NAD [mitochondrion]
   Genes: AW171_hschr42641

368. NAD transport
   AMP [mitochondrion] + NAD [cytoplasm] => AMP [cytoplasm] + NAD [mitochondrion]
   Genes: AW171_hschr42641

369. NAD transport
   dGMP [mitochondrion] + NAD [cytoplasm] => dGMP [cytoplasm] + NAD [mitochondrion]
   Genes: AW171_hschr42641

370. nicotinate transport
   nicotinate [extracellular] <=> nicotinate [cytoplasm]
   Genes: AW171_hschr53126

371. nicotinate transport
   H+ [cytoplasm] + nicotinate [cytoplasm] <=> H+ [mitochondrion] + nicotinate [mitochondrion]
   Note: NOTES: added after Gapfilling (PR #185); MNXR101858

372. pantothenate transport
   (R)-pantothenate [extracellular] + H+ [extracellular] <=> (R)-pantothenate [cytoplasm] + H+ [cytoplasm]
   Genes: A0A109UYV4_9SACH

373. phenethyl acetate transport
   phenethyl acetate [cytoplasm] => phenethyl acetate [extracellular]

374. phosphate transport
   H+ [extracellular] + phosphate [extracellular] <=> H+ [cytoplasm] + phosphate [cytoplasm]
   Genes: AW171_hschr31425 or A0A0X8HRW1_9SACH or A0A120K2G3_9SACH

375. phosphate transport
   H+ [cytoplasm] + phosphate [cytoplasm] => H+ [mitochondrion] + phosphate [mitochondrion]
   Genes: A0A0X8HT66_9SACH

376. potassium transport
   H+ [extracellular] + potassium [extracellular] <=> H+ [cytoplasm] + potassium [cytoplasm]
   Genes: A0A109UZV0_9SACH or A0A109UX23_9SACH

377. Vacuolar cation-chloride cotransporter 1 (Vacuolar homolog of CCC family protein 1), EC 3.6.3.7
   sodium [vacuole] + potassium [vacuole] + chloride [vacuole] <=> potassium [cytoplasm] + sodium [cytoplasm] + chloride [cytoplasm]
   Genes: A0A109UZE3_9SACH
   Note: NOTES: added after new annotation (PR #142)

378. Anion/proton exchange transporter GEF1 (CLC protein GEF1) (ClC-A) (ClC-Y1) (Voltage-gated chloride channel) [Cleaved into: GEF1 N-terminal; GEF1 C-terminal]
   chloride [Golgi] <=> chloride [cytoplasm]
   Genes: A0A0X8HSB1_9SACH
   Note: NOTES: added after new annotation (PR #142)

379. chloride transport
   chloride [extracellular] <=> chloride [cytoplasm]
   Genes: A0A120K1M2_9SACH
   Note: NOTES:added for BiomassUpdate (PR #174)

380. S-adenosyl-L-methionine transport
   H+ [extracellular] + S-adenosyl-L-methionine [extracellular] => H+ [cytoplasm] + S-adenosyl-L-methionine [cytoplasm]
   Genes: AW171_hschr31352 or A0A0X8HR32_9SACH or A0A109UZP4_9SACH or AW171_hschr74413

381. diphthine synthase, EC 2.1.1.314
   2-(3-amino-3-carboxypropyl)-L-histidine + S-adenosyl-L-methionine => 2-[3-carboxy-3-(methylammonio)propyl]-L-histidine + H+ + S-adenosyl-L-homocysteine  (cytoplasm)
   Genes: A0A0X8HUF4_9SACH

382. S-adenosyl-L-methionine transport
   S-adenosyl-L-methionine [cytoplasm] <=> S-adenosyl-L-methionine [mitochondrion]
   Genes: A0A109UYM8_9SACH

383. protein N6-(octanoyl)lysine:sulfur sulfurtransferase, EC 2.8.1.8
   2 S-adenosyl-L-methionine + Protein N6-(octanoyl)lysine + 2 Sulfur donor <=> 2 L-methionine + Protein N6-(lipoyl)lysine + 2 5'-Deoxyadenosine  (mitochondrion)
   Genes: A0A109UY34_9SACH
   Note: NOTES: added after new annotation (PR #142)

384. methionine transport
   L-methionine [mitochondrion] => L-methionine [cytoplasm]
   Genes: AW171_hschr31352 or A0A0X8HR32_9SACH or A0A109UZP4_9SACH or AW171_hschr74413

385. octanoyl-[acp]:sulfur sulfurtransferase, EC 2.8.1.8
   octanoyl-ACP + 2 S-adenosyl-L-methionine + 2 Sulfur donor <=> 2 L-methionine + Lipoyl-[acp] + 2 5'-Deoxyadenosine  (mitochondrion)
   Genes: A0A109UY34_9SACH
   Note: NOTES: added after new annotation (PR #142)

386. lipoyl-[acp]:protein N6-lipoyltransferase, EC 2.3.1.181
   Apoprotein + Lipoyl-[acp] <=> ACP1 + Protein N6-(lipoyl)lysine  (mitochondrion)
   Genes: A0A0X8HTG0_9SACH
   Note: NOTES: added after new annotation (PR #142)

387. octanoyl-[acp]:protein N6-octanoyltransferase, EC 2.3.1.181
   octanoyl-ACP + Apoprotein <=> ACP1 + Protein N6-(octanoyl)lysine  (mitochondrion)
   Genes: A0A0X8HTG0_9SACH
   Note: NOTES: added after new annotation (PR #142)

388. cholestenol delta-isomerase, lumped reaction
   oxygen + S-adenosyl-L-methionine + zymosterol => ergosta-5,7,22,24(28)-tetraen-3beta-ol + H+ + 2 H2O + S-adenosyl-L-homocysteine  (cytoplasm)

389. ergosta-5,6,22,24,(28)-tetraen-3beta-ol transport
   ergosta-5,7,22,24(28)-tetraen-3beta-ol [cytoplasm] <=> ergosta-5,7,22,24(28)-tetraen-3beta-ol [endoplasmic reticulum]

390. ergosta-5,7,22,24(28)-tetraen-3beta-ol transport
   ergosta-5,7,22,24(28)-tetraen-3beta-ol [extracellular] <=> ergosta-5,7,22,24(28)-tetraen-3beta-ol [cytoplasm]

391. S-adenosyl-L-methionine transport, cytoplasm-ER membrane
   S-adenosyl-L-methionine [cytoplasm] <=> S-adenosyl-L-methionine [endoplasmic reticulum membrane]

392. S-adenosyl-L-methionine transport
   S-adenosyl-L-methionine [cytoplasm] <=> S-adenosyl-L-methionine [nucleus]
   Note: NOTES: added after Gapfilling (PR #185); MNXR95809

393. S-Adenosyl-L-methionine:histone-L-lysine N6-methyltransferase, EC 2.1.1.43
   S-adenosyl-L-methionine + L-lysine-[histone] <=> H+ + S-adenosyl-L-homocysteine + N6-methyl-L-lysine-[histone]  (nucleus)
   Genes: A0A109UYL9_9SACH or A0A0X8HUA6_9SACH or A0A109UWV3_9SACH
   Note: NOTES: added after new annotation (PR #142)

394. S-methylmethionine permease
   H+ [extracellular] + S-methyl-L-methionine [extracellular] => H+ [cytoplasm] + S-methyl-L-methionine [cytoplasm]
   Genes: AW171_hschr31352 or A0A0X8HR32_9SACH or A0A109UZP4_9SACH or AW171_hschr74413

395. sodium proton antiporter
   H+ [extracellular] + sodium [cytoplasm] <=> H+ [cytoplasm] + sodium [extracellular]
   Genes: A0A109UZV0_9SACH or A0A120K146_9SACH

396. spermine transport
   H+ [cytoplasm] + spermine [extracellular] <=> H+ [extracellular] + spermine [cytoplasm]
   Genes: A0A109UVY5_9SACH

397. spermine transport
   H+ [vacuole] + spermine [cytoplasm] <=> H+ [cytoplasm] + spermine [vacuole]
   Genes: A0A109UVY5_9SACH

398. sulfate uniport
   sulphate [extracellular] => sulphate [cytoplasm]
   Genes: A0A109UX44_9SACH

399. thiamine transport
   H+ [extracellular] + thiamine [extracellular] => H+ [cytoplasm] + thiamine [cytoplasm]
   Genes: AW171_hschr63989

400. UDPgalactose transport
   UDP-D-galactose [cytoplasm] => UDP-D-galactose [Golgi]
   Genes: A0A109UXI4_9SACH

401. uracil transport
   H+ [extracellular] + uracil [extracellular] => H+ [cytoplasm] + uracil [cytoplasm]
   Genes: AW171_hschr228